One subsystem of AGORA2 Helicobacter pylori 26695 1MET, a genome-scale metabolic model of Helicobacter pylori 26695 1MET, version 2.01: 10 reactions and 1 gene.
Reactions are grouped by the subsystem they have in other AGORA2 strains.

1. Cobinamide adenyltransferase, EC 2.5.1.17
   ATP + Cobinamide + H+ <-> Adenosyl cobinamide + triphosphate(5-)  (cytoplasm)

2. Adenosyl cobinamide kinase, EC 2.7.1.156
   Adenosyl cobinamide + ATP -> Adenosyl cobinamide phosphate + ADP + H+  (cytoplasm)

3. Adenosyl cobinamide phosphate guanyltransferase, EC 2.7.1.156
   Adenosyl cobinamide phosphate + GTP + H+ -> Adenosine-GDP-cobinamide + Diphosphate  (cytoplasm)

4. Adenosylcobalamin 5-phosphate synthase, EC 3.1.3.73
   Adenosine-GDP-cobinamide + N1-(alpha-D-ribosyl)-5,6-dimethylbenzimidazole -> Adenosylcobalamin + GMP + H+  (cytoplasm)

5. Oxygen Independent coproporphyrinogen-III oxidase, EC 1.3.99.22
   2 S-Adenosyl-L-methionine + Coproporphyrinogen III -> 2 CO2 + 2 5-Deoxyadenosine + 2 L-methionine + Protoporphyrinogen IX  (cytoplasm)
   Genes: Helicobacter_pylori_26695_1MET__.RAST.CDS.701

6. protoporphyrinogen oxidase (anaerobic), EC 1.3.3.4
   3 Fumarate + Protoporphyrinogen IX -> Protoporphyrin + 3 Succinate  (cytoplasm)

7. alpha-ribazole 5-phosphate phosphatase, EC 3.1.3.-
   N1-(5-Phospho-alpha-D-ribosyl)-5,6-dimethylbenzimidazole + H2O -> phosphate + N1-(alpha-D-ribosyl)-5,6-dimethylbenzimidazole  (cytoplasm)

8. uroporphyrinogen methyltransferase, EC 2.1.1.107
   2 S-Adenosyl-L-methionine + Uroporphyrinogen III -> 2 S-Adenosyl-L-homocysteine + dihydrosirohydrochlorin + H+  (cytoplasm)

9. sirohydrochlorin dehydrogenase (NAD), EC 1.3.1.76, 2.1.1.107
   dihydrosirohydrochlorin + NAD+ -> H+ + NADH + sirohydrochlorin  (cytoplasm)

10. sirohydrochlorin ferrochelatase, EC 2.1.1.107, 1.3.1.76, 4.99.1.4
   Fe2+ + sirohydrochlorin -> 3 H+ + Siroheme  (cytoplasm)

Subsystem: Vitamin B12 metabolism